A KEGG organism pathway
Organism: Candidatus Methanosuratincola verstraetei (Prokaryotes > Archaea > Thermoproteota > Methanosuratincola)
Derived from the reference map by orthology, which does not show that the pathway is active here.
Only part of this genome's gene assignments is listed here.

Reaction sequence 1 (genes listed for only part of it):
(1) Pyruvate => (S)-2-Acetolactate. (S)-2-Acetolactate + CO2 <=> 2 Pyruvate (R00226, EC 2.2.1.6). Catalysed by acetolactate synthase I/II/III large subunit: ilvB (ACO0C9_07580); acetolactate synthase I/III small subunit: ilvN (ACO0C9_07585).
(2) (S)-2-Acetolactate <=> 3-Hydroxy-3-methyl-2-oxobutanoic acid (R05071, EC 1.1.1.86). Catalysed by ketol-acid reductoisomerase: ilvC (ACO0C9_07595).
(3) 3-Hydroxy-3-methyl-2-oxobutanoic acid <=> (R)-2,3-Dihydroxy-3-methylbutanoate. (R)-2,3-Dihydroxy-3-methylbutanoate + NADP+ <=> 3-Hydroxy-3-methyl-2-oxobutanoic acid + NADPH + H+ (R04440, EC 1.1.1.86). Catalysed by ketol-acid reductoisomerase: ilvC.
  Alternative to steps 2-3: (S)-2-Acetolactate => (R)-2,3-Dihydroxy-3-methylbutanoate. (R)-2,3-Dihydroxy-3-methylbutanoate + NADP+ <=> (S)-2-Acetolactate + NADPH + H+ (R04439, EC 1.1.1.86). Catalysed by ketol-acid reductoisomerase: ilvC.
(4) (R)-2,3-Dihydroxy-3-methylbutanoate => 3-Methyl-2-oxobutanoic acid. (R)-2,3-Dihydroxy-3-methylbutanoate <=> 3-Methyl-2-oxobutanoic acid + H2O (R04441, EC 4.2.1.9). Catalysed by dihydroxy-acid dehydratase: ilvD (ACO0C9_00210).
(5) 3-Methyl-2-oxobutanoic acid => L-Valine. Reaction R01214.
(6) New starting compound: 2-Oxobutanoate => (S)-2-Aceto-2-hydroxybutanoate. Pyruvate + 2-Oxobutanoate <=> (S)-2-Aceto-2-hydroxybutanoate + CO2 (R08648, EC 2.2.1.6). Catalysed by acetolactate synthase I/II/III large subunit: ilvB; acetolactate synthase I/III small subunit: ilvN.
(7) (S)-2-Aceto-2-hydroxybutanoate <=> (R)-3-Hydroxy-3-methyl-2-oxopentanoate (R05069, EC 1.1.1.86). Catalysed by ketol-acid reductoisomerase: ilvC.
(8) (R)-3-Hydroxy-3-methyl-2-oxopentanoate <=> (R)-2,3-Dihydroxy-3-methylpentanoate. (R)-2,3-Dihydroxy-3-methylpentanoate + NADP+ <=> (R)-3-Hydroxy-3-methyl-2-oxopentanoate + NADPH + H+ (R05068, EC 1.1.1.86). Catalysed by ketol-acid reductoisomerase: ilvC.
(9) (R)-2,3-Dihydroxy-3-methylpentanoate => (S)-3-Methyl-2-oxopentanoic acid. (R)-2,3-Dihydroxy-3-methylpentanoate <=> (S)-3-Methyl-2-oxopentanoic acid + H2O (R05070, EC 4.2.1.9). Catalysed by dihydroxy-acid dehydratase: ilvD.
(10) (S)-3-Methyl-2-oxopentanoic acid => L-Isoleucine. Reaction R02199.

Name of this pathway: Valine, leucine and isoleucine biosynthesis - Candidatus Methanosuratincola verstraetei
KEGG pathway mvj00290
Class: Metabolism > Amino acid metabolism
